Organism: Malus domestica
Source: MapMan bin assignment (PLAZA 5.0)

Genes assigned to this bin (1):
- MD12G1075700

MapMan bin: Coenzyme metabolism > pyridoxalphosphate biosynthesis > salvage biosynthetic pathway > pyridoxal kinase (SNO1/SOS4)
Identifier: 7.7.2.1
Parent bin: Coenzyme metabolism > pyridoxalphosphate biosynthesis > salvage biosynthetic pathway
